LOC107403899 targets (part 2 of 5)
Ziziphus jujuba, PlantRegMap

Product: dof zinc finger protein DOF3.1
Method: promoter scan with the factor's binding motif, no further support

Genes with the motif in their promoter, continued:
LOC107411888, LOC107411889, LOC107411890, LOC107411891, LOC107411894, LOC107411899, LOC107411901, LOC107411909, LOC107411911, LOC107411913, LOC107411916, LOC107411919, LOC107411927, LOC107411932, LOC107411936, LOC107411938, LOC107411940, LOC107411945, LOC107411947, LOC107411951, LOC107411954, LOC107411957, LOC107411960, LOC107411963, LOC107411966,
LOC107411967, LOC107411970, LOC107411974, LOC107411976, LOC107411980, LOC107411983, LOC107411984, LOC107411985, LOC107411989, LOC107411994, LOC107411995, LOC107412001, LOC107412002, LOC107412005, LOC107412009, LOC107412010, LOC107412011, LOC107412012, LOC107412016, LOC107412019, LOC107412020, LOC107412027, LOC107412031, LOC107412033, LOC107412035,
LOC107412037, LOC107412038, LOC107412041, LOC107412044, LOC107412046, LOC107412047, LOC107412053, LOC107412055, LOC107412058, LOC107412062, LOC107412064, LOC107412066, LOC107412071, LOC107412072, LOC107412073, LOC107412074, LOC107412076, LOC107412079, LOC107412080, LOC107412085, LOC107412087, LOC107412088, LOC107412089, LOC107412098, LOC107412099,
LOC107412103, LOC107412105, LOC107412107, LOC107412110, LOC107412112, LOC107412121, LOC107412127, LOC107412129, LOC107412132, LOC107412134, LOC107412142, LOC107412148, LOC107412155, LOC107412161, LOC107412162, LOC107412167, LOC107412173, LOC107412175, LOC107412177, LOC107412179, LOC107412181, LOC107412185, LOC107412187, LOC107412190, LOC107412191,
LOC107412206, LOC107412216, LOC107412217, LOC107412219, LOC107412224, LOC107412228, LOC107412233, LOC107412239, LOC107412254, LOC107412257, LOC107412258, LOC107412260, LOC107412261, LOC107412267, LOC107412269, LOC107412270, LOC107412277, LOC107412282, LOC107412292, LOC107412296, LOC107412310, LOC107412312, LOC107412313, LOC107412317, LOC107412326,
LOC107412327, LOC107412328, LOC107412332, LOC107412333, LOC107412335, LOC107412340, LOC107412343, LOC107412359, LOC107412362, LOC107412363, LOC107412367, LOC107412369, LOC107412371, LOC107412372, LOC107412374, LOC107412385, LOC107412390, LOC107412392, LOC107412395, LOC107412396, LOC107412399, LOC107412400, LOC107412401, LOC107412402, LOC107412405,
LOC107412407, LOC107412415, LOC107412416, LOC107412421, LOC107412423, LOC107412424, LOC107412425, LOC107412426, LOC107412434, LOC107412436, LOC107412437, LOC107412439, LOC107412443, LOC107412449, LOC107412451, LOC107412455, LOC107412461, LOC107412463, LOC107412469, LOC107412478, LOC107412486, LOC107412487, LOC107412488, LOC107412505, LOC107412506,
LOC107412508, LOC107412514, LOC107412515, LOC107412518, LOC107412521, LOC107412525, LOC107412526, LOC107412527, LOC107412529, LOC107412531, LOC107412533, LOC107412535, LOC107412536, LOC107412540, LOC107412541, LOC107412551, LOC107412552, LOC107412555, LOC107412559, LOC107412561, LOC107412564, LOC107412565, LOC107412572, LOC107412573, LOC107412574,
LOC107412578, LOC107412579, LOC107412583, LOC107412589, LOC107412590, LOC107412592, LOC107412594, LOC107412597, LOC107412598, LOC107412603, LOC107412609, LOC107412620, LOC107412623, LOC107412626, LOC107412629, LOC107412631, LOC107412635, LOC107412638, LOC107412639, LOC107412640, LOC107412641, LOC107412645, LOC107412647, LOC107412648, LOC107412656,
LOC107412660, LOC107412664, LOC107412666, LOC107412667, LOC107412672, LOC107412674, LOC107412675, LOC107412679, LOC107412680, LOC107412681, LOC107412682, LOC107412683, LOC107412688, LOC107412692, LOC107412696, LOC107412697, LOC107412698, LOC107412702, LOC107412706, LOC107412709, LOC107412711, LOC107412712, LOC107412714, LOC107412715, LOC107412716,
LOC107412717, LOC107412722, LOC107412730, LOC107412739, LOC107412740, LOC107412744, LOC107412755, LOC107412758, LOC107412761, LOC107412762, LOC107412771, LOC107412773, LOC107412775, LOC107412776, LOC107412779, LOC107412792, LOC107412800, LOC107412801, LOC107412812, LOC107412813, LOC107412815, LOC107412819, LOC107412820, LOC107412838, LOC107412845,
LOC107412847, LOC107412850, LOC107412855, LOC107412857, LOC107412863, LOC107412864, LOC107412870, LOC107412871, LOC107412881, LOC107412882, LOC107412884, LOC107412890, LOC107412894, LOC107412898, LOC107412899, LOC107412900, LOC107412902, LOC107412904, LOC107412907, LOC107412908, LOC107412911, LOC107412916, LOC107412919, LOC107412920, LOC107412921,
LOC107412927, LOC107412931, LOC107412934, LOC107412936, LOC107412937, LOC107412938, LOC107412946, LOC107412947, LOC107412950, LOC107412951, LOC107412954, LOC107412955, LOC107412957, LOC107412958, LOC107412959, LOC107412964, LOC107412969, LOC107412973, LOC107412984, LOC107413009, LOC107413010, LOC107413011, LOC107413013, LOC107413015, LOC107413016,
LOC107413024, LOC107413027, LOC107413028, LOC107413029, LOC107413031, LOC107413032, LOC107413034, LOC107413035, LOC107413041, LOC107413043, LOC107413048, LOC107413049, LOC107413054, LOC107413055, LOC107413056, LOC107413060, LOC107413063, LOC107413065, LOC107413066, LOC107413075, LOC107413078, LOC107413086, LOC107413091, LOC107413095, LOC107413097,
LOC107413100, LOC107413104, LOC107413108, LOC107413122, LOC107413123, LOC107413124, LOC107413128, LOC107413133, LOC107413135, LOC107413136, LOC107413137, LOC107413142, LOC107413146, LOC107413152, LOC107413154, LOC107413155, LOC107413156, LOC107413161, LOC107413164, LOC107413167, LOC107413170, LOC107413176, LOC107413193, LOC107413194, LOC107413195,
LOC107413197, LOC107413201, LOC107413202, LOC107413203, LOC107413204, LOC107413210, LOC107413212, LOC107413214, LOC107413215, LOC107413218, LOC107413223, LOC107413224, LOC107413226, LOC107413230, LOC107413232, LOC107413234, LOC107413237, LOC107413238, LOC107413241, LOC107413242, LOC107413247, LOC107413248, LOC107413249, LOC107413250, LOC107413253,
LOC107413258, LOC107413263, LOC107413275, LOC107413279, LOC107413280, LOC107413284, LOC107413290, LOC107413294, LOC107413298, LOC107413299, LOC107413300, LOC107413306, LOC107413307, LOC107413308, LOC107413310, LOC107413313, LOC107413320, LOC107413321, LOC107413322, LOC107413323, LOC107413325, LOC107413329, LOC107413330, LOC107413337, LOC107413341,
LOC107413342, LOC107413343, LOC107413344, LOC107413346, LOC107413347, LOC107413350, LOC107413354, LOC107413355, LOC107413356, LOC107413359, LOC107413361, LOC107413362, LOC107413364, LOC107413366, LOC107413368, LOC107413372, LOC107413378, LOC107413379, LOC107413384, LOC107413394, LOC107413400, LOC107413402, LOC107413403, LOC107413404, LOC107413409,
LOC107413411, LOC107413413, LOC107413417, LOC107413419, LOC107413425, LOC107413427, LOC107413428, LOC107413431, LOC107413432, LOC107413434, LOC107413436, LOC107413439, LOC107413442, LOC107413444, LOC107413446, LOC107413447, LOC107413448, LOC107413453, LOC107413456, LOC107413457, LOC107413462, LOC107413466, LOC107413468, LOC107413471, LOC107413475,
LOC107413481, LOC107413482, LOC107413483, LOC107413484, LOC107413485, LOC107413486, LOC107413497, LOC107413502, LOC107413505, LOC107413509, LOC107413520, LOC107413531, LOC107413539, LOC107413543, LOC107413549, LOC107413554, LOC107413559, LOC107413561, LOC107413563, LOC107413564, LOC107413565, LOC107413573, LOC107413575, LOC107413576, LOC107413579,
LOC107413584, LOC107413587, LOC107413589, LOC107413594, LOC107413598, LOC107413603, LOC107413609, LOC107413613, LOC107413620, LOC107413623, LOC107413625, LOC107413626, LOC107413627, LOC107413632, LOC107413638, LOC107413643, LOC107413645, LOC107413646, LOC107413653, LOC107413654, LOC107413656, LOC107413660, LOC107413662, LOC107413668, LOC107413669,
LOC107413671, LOC107413678, LOC107413682, LOC107413687, LOC107413690, LOC107413694, LOC107413698, LOC107413699, LOC107413700, LOC107413703, LOC107413705, LOC107413706, LOC107413708, LOC107413709, LOC107413716, LOC107413717, LOC107413720, LOC107413726, LOC107413729, LOC107413731, LOC107413739, LOC107413750, LOC107413753, LOC107413758, LOC107413764,
LOC107413767, LOC107413768, LOC107413769, LOC107413771, LOC107413776, LOC107413777, LOC107413781, LOC107413788, LOC107413790, LOC107413794, LOC107413795, LOC107413796, LOC107413800, LOC107413802, LOC107413806, LOC107413807, LOC107413811, LOC107413812, LOC107413818, LOC107413831, LOC107413835, LOC107413840, LOC107413842, LOC107413844, LOC107413847,
LOC107413848, LOC107413849, LOC107413850, LOC107413852, LOC107413857, LOC107413859, LOC107413860, LOC107413861, LOC107413862, LOC107413865, LOC107413874, LOC107413881, LOC107413882, LOC107413884, LOC107413886, LOC107413887, LOC107413891, LOC107413892, LOC107413894, LOC107413895, LOC107413898, LOC107413907, LOC107413908, LOC107413913, LOC107413914,
LOC107413916, LOC107413920, LOC107413921, LOC107413922, LOC107413928, LOC107413929, LOC107413934, LOC107413937, LOC107413941, LOC107413943, LOC107413948, LOC107413960, LOC107413961, LOC107413967, LOC107413971, LOC107413974, LOC107413976, LOC107413978, LOC107413985, LOC107413994, LOC107413995, LOC107413996, LOC107413997, LOC107413998, LOC107413999,
LOC107414002, LOC107414005, LOC107414006, LOC107414011, LOC107414012, LOC107414018, LOC107414019, LOC107414027, LOC107414030, LOC107414040, LOC107414041, LOC107414042, LOC107414043, LOC107414045, LOC107414047, LOC107414049, LOC107414050, LOC107414054, LOC107414064, LOC107414065, LOC107414074, LOC107414079, LOC107414082, LOC107414083, LOC107414092,
LOC107414094, LOC107414096, LOC107414098, LOC107414100, LOC107414101, LOC107414102, LOC107414105, LOC107414111, LOC107414112, LOC107414113, LOC107414134, LOC107414141, LOC107414155, LOC107414157, LOC107414165, LOC107414173, LOC107414174, LOC107414188, LOC107414214, LOC107414215, LOC107414221, LOC107414222, LOC107414223, LOC107414226, LOC107414227,
LOC107414229, LOC107414233, LOC107414240, LOC107414241, LOC107414242, LOC107414263, LOC107414267, LOC107414268, LOC107414273, LOC107414276, LOC107414277, LOC107414282, LOC107414284, LOC107414292, LOC107414297, LOC107414299, LOC107414301, LOC107414302, LOC107414304, LOC107414306, LOC107414307, LOC107414314, LOC107414315, LOC107414316, LOC107414318,
LOC107414320, LOC107414324, LOC107414329, LOC107414330, LOC107414332, LOC107414338, LOC107414341, LOC107414344, LOC107414348, LOC107414350, LOC107414352, LOC107414355, LOC107414357, LOC107414359, LOC107414372, LOC107414374, LOC107414375, LOC107414385, LOC107414389, LOC107414394, LOC107414396, LOC107414398, LOC107414400, LOC107414402, LOC107414410,
LOC107414412, LOC107414414, LOC107414415, LOC107414417, LOC107414421, LOC107414426, LOC107414427, LOC107414429, LOC107414431, LOC107414437, LOC107414439, LOC107414445, LOC107414449, LOC107414450, LOC107414453, LOC107414455, LOC107414456, LOC107414457, LOC107414458, LOC107414463, LOC107414466, LOC107414469, LOC107414470, LOC107414472, LOC107414476,
LOC107414478, LOC107414479, LOC107414481, LOC107414482, LOC107414488, LOC107414491, LOC107414493, LOC107414495, LOC107414496, LOC107414499, LOC107414502, LOC107414504, LOC107414505, LOC107414511, LOC107414514, LOC107414516, LOC107414520, LOC107414525, LOC107414527, LOC107414529, LOC107414534, LOC107414536, LOC107414541, LOC107414543, LOC107414547,
LOC107414557, LOC107414559, LOC107414561, LOC107414563, LOC107414564, LOC107414566, LOC107414569, LOC107414570, LOC107414573, LOC107414574, LOC107414575, LOC107414583, LOC107414584, LOC107414587, LOC107414588, LOC107414592, LOC107414597, LOC107414598, LOC107414599, LOC107414602, LOC107414603, LOC107414620, LOC107414621, LOC107414625, LOC107414629,
LOC107414639, LOC107414645, LOC107414646, LOC107414649, LOC107414653, LOC107414655, LOC107414659, LOC107414660, LOC107414663, LOC107414664, LOC107414667, LOC107414668, LOC107414669, LOC107414671, LOC107414674, LOC107414676, LOC107414678, LOC107414683, LOC107414693, LOC107414694, LOC107414698, LOC107414700, LOC107414705, LOC107414708, LOC107414712,
LOC107414714, LOC107414721, LOC107414724, LOC107414728, LOC107414729, LOC107414732, LOC107414736, LOC107414740, LOC107414744, LOC107414745, LOC107414748, LOC107414749, LOC107414759, LOC107414760, LOC107414761, LOC107414768, LOC107414770, LOC107414774, LOC107414783, LOC107414784, LOC107414787, LOC107414788, LOC107414797, LOC107414803, LOC107414804,
LOC107414807, LOC107414815, LOC107414822, LOC107414834, LOC107414839, LOC107414842, LOC107414851, LOC107414852, LOC107414856, LOC107414857, LOC107414861, LOC107414866, LOC107414869, LOC107414870, LOC107414872, LOC107414873, LOC107414887, LOC107414889, LOC107414892, LOC107414898, LOC107414902, LOC107414905, LOC107414907, LOC107414909, LOC107414917,
LOC107414926, LOC107414931, LOC107414932, LOC107414939, LOC107414940, LOC107414941, LOC107414943, LOC107414944, LOC107414947, LOC107414950, LOC107414951, LOC107414953, LOC107414955, LOC107414957, LOC107414958, LOC107414964, LOC107414968, LOC107414969, LOC107414971, LOC107414973, LOC107414976, LOC107414979, LOC107414980, LOC107414981, LOC107414982,
LOC107414985, LOC107414989, LOC107414991, LOC107414992, LOC107414993, LOC107414995, LOC107415004, LOC107415005, LOC107415007, LOC107415010, LOC107415011, LOC107415013, LOC107415018, LOC107415021, LOC107415025, LOC107415026, LOC107415030, LOC107415035, LOC107415036, LOC107415037, LOC107415039, LOC107415041, LOC107415042, LOC107415047, LOC107415057,
LOC107415058, LOC107415060, LOC107415061, LOC107415063, LOC107415067, LOC107415070, LOC107415072, LOC107415078, LOC107415081, LOC107415082, LOC107415084, LOC107415085, LOC107415088, LOC107415089, LOC107415090, LOC107415091, LOC107415097, LOC107415100, LOC107415101, LOC107415102, LOC107415104, LOC107415105, LOC107415106, LOC107415116, LOC107415121,
LOC107415124, LOC107415133, LOC107415135, LOC107415136, LOC107415138, LOC107415143, LOC107415146, LOC107415149, LOC107415158, LOC107415161, LOC107415168, LOC107415175, LOC107415177, LOC107415188, LOC107415190, LOC107415191, LOC107415193, LOC107415194, LOC107415197, LOC107415198, LOC107415199, LOC107415201, LOC107415212, LOC107415214, LOC107415224,
LOC107415231, LOC107415233, LOC107415242, LOC107415245, LOC107415247, LOC107415250, LOC107415263, LOC107415265, LOC107415271, LOC107415285, LOC107415287, LOC107415289, LOC107415291, LOC107415295, LOC107415297, LOC107415298, LOC107415302, LOC107415305, LOC107415306, LOC107415307, LOC107415309, LOC107415310, LOC107415314, LOC107415315, LOC107415320,
LOC107415329, LOC107415330, LOC107415333, LOC107415334, LOC107415339, LOC107415342, LOC107415347, LOC107415348, LOC107415351, LOC107415354, LOC107415355, LOC107415358, LOC107415370, LOC107415372, LOC107415374, LOC107415375, LOC107415377, LOC107415383, LOC107415386, LOC107415389, LOC107415393, LOC107415395, LOC107415409, LOC107415410, LOC107415417,
LOC107415420, LOC107415430, LOC107415431, LOC107415432, LOC107415433, LOC107415434, LOC107415435, LOC107415436, LOC107415439, LOC107415440, LOC107415444, LOC107415448, LOC107415449, LOC107415452, LOC107415453, LOC107415456, LOC107415457, LOC107415459, LOC107415468, LOC107415469, LOC107415473, LOC107415475, LOC107415480, LOC107415481, LOC107415482,
LOC107415483, LOC107415484, LOC107415488, LOC107415489, LOC107415491, LOC107415504, LOC107415506, LOC107415512, LOC107415516, LOC107415519, LOC107415525, LOC107415534, LOC107415539, LOC107415542, LOC107415547, LOC107415548, LOC107415551, LOC107415554, LOC107415562, LOC107415564, LOC107415565, LOC107415567, LOC107415572, LOC107415580, LOC107415587,
LOC107415589, LOC107415593, LOC107415597, LOC107415599, LOC107415607, LOC107415613, LOC107415617, LOC107415620, LOC107415622, LOC107415624, LOC107415625, LOC107415633, LOC107415636, LOC107415640, LOC107415643, LOC107415647, LOC107415659, LOC107415660, LOC107415662, LOC107415663, LOC107415664, LOC107415665, LOC107415666, LOC107415669, LOC107415675,
LOC107415677, LOC107415682, LOC107415683, LOC107415685, LOC107415693, LOC107415697, LOC107415700, LOC107415702, LOC107415706, LOC107415707, LOC107415708, LOC107415709, LOC107415712, LOC107415713, LOC107415723, LOC107415733, LOC107415734, LOC107415735, LOC107415747, LOC107415748, LOC107415755, LOC107415756, LOC107415759, LOC107415760, LOC107415764,
LOC107415766, LOC107415770, LOC107415775, LOC107415776, LOC107415791, LOC107415793, LOC107415799, LOC107415800, LOC107415801, LOC107415802, LOC107415803, LOC107415804, LOC107415806, LOC107415821, LOC107415829, LOC107415830, LOC107415832, LOC107415834, LOC107415841, LOC107415845, LOC107415853, LOC107415870, LOC107415873, LOC107415875, LOC107415877,
LOC107415887, LOC107415889, LOC107415898, LOC107415904, LOC107415907, LOC107415909, LOC107415914, LOC107415915, LOC107415929, LOC107415935, LOC107415936, LOC107415937, LOC107415939, LOC107415940, LOC107415945, LOC107415947, LOC107415950, LOC107415959, LOC107415968, LOC107415973, LOC107415974, LOC107415981, LOC107415983, LOC107415988, LOC107415990,
LOC107415992, LOC107416002, LOC107416007, LOC107416011, LOC107416014, LOC107416016, LOC107416029, LOC107416034, LOC107416040, LOC107416048, LOC107416051, LOC107416054, LOC107416055, LOC107416057, LOC107416058, LOC107416059, LOC107416064, LOC107416066, LOC107416068, LOC107416069, LOC107416070, LOC107416075, LOC107416078, LOC107416079, LOC107416080,
LOC107416082, LOC107416087, LOC107416089, LOC107416090, LOC107416096, LOC107416099, LOC107416100, LOC107416101, LOC107416102, LOC107416111, LOC107416115, LOC107416116, LOC107416117, LOC107416119, LOC107416121, LOC107416124, LOC107416126, LOC107416127, LOC107416130, LOC107416134, LOC107416135, LOC107416136, LOC107416155, LOC107416161, LOC107416165,
LOC107416168, LOC107416178, LOC107416180, LOC107416181, LOC107416182, LOC107416183, LOC107416185, LOC107416194, LOC107416199, LOC107416202, LOC107416204, LOC107416207, LOC107416211, LOC107416213, LOC107416216, LOC107416219, LOC107416223, LOC107416234, LOC107416235, LOC107416236, LOC107416249, LOC107416250, LOC107416253, LOC107416255, LOC107416259,
LOC107416265, LOC107416268, LOC107416273, LOC107416274, LOC107416275, LOC107416276, LOC107416277, LOC107416287, LOC107416296, LOC107416297, LOC107416299, LOC107416302, LOC107416305, LOC107416321, LOC107416323, LOC107416327, LOC107416328, LOC107416329, LOC107416330, LOC107416333, LOC107416334, LOC107416339, LOC107416340, LOC107416344, LOC107416349,
LOC107416353, LOC107416360, LOC107416361, LOC107416364, LOC107416365, LOC107416374, LOC107416380, LOC107416386, LOC107416394, LOC107416399, LOC107416404, LOC107416407, LOC107416408, LOC107416417, LOC107416419, LOC107416422, LOC107416431, LOC107416432, LOC107416436, LOC107416442, LOC107416446, LOC107416450, LOC107416456, LOC107416462, LOC107416479,
LOC107416480, LOC107416481, LOC107416487, LOC107416489, LOC107416492, LOC107416494, LOC107416498, LOC107416500, LOC107416506, LOC107416515, LOC107416517, LOC107416523, LOC107416526, LOC107416527, LOC107416530, LOC107416534, LOC107416542, LOC107416544, LOC107416545, LOC107416546, LOC107416556, LOC107416557, LOC107416558, LOC107416570, LOC107416572,
LOC107416576, LOC107416582, LOC107416586, LOC107416587, LOC107416588, LOC107416592, LOC107416595, LOC107416599, LOC107416605, LOC107416608, LOC107416617, LOC107416622, LOC107416623, LOC107416625, LOC107416627, LOC107416628, LOC107416630, LOC107416631, LOC107416632, LOC107416635, LOC107416637, LOC107416642, LOC107416645, LOC107416646, LOC107416652,
LOC107416653, LOC107416655, LOC107416657, LOC107416658, LOC107416661, LOC107416663, LOC107416664, LOC107416668, LOC107416671, LOC107416673, LOC107416676, LOC107416677, LOC107416684, LOC107416690, LOC107416695, LOC107416697, LOC107416700, LOC107416703, LOC107416714, LOC107416718, LOC107416728, LOC107416729, LOC107416735, LOC107416736, LOC107416744,
LOC107416746, LOC107416752, LOC107416753, LOC107416755, LOC107416758, LOC107416759, LOC107416761, LOC107416766, LOC107416768, LOC107416770, LOC107416771, LOC107416773, LOC107416775, LOC107416779, LOC107416781, LOC107416783, LOC107416789, LOC107416792, LOC107416793, LOC107416801, LOC107416803, LOC107416804, LOC107416805, LOC107416806, LOC107416807,
LOC107416808, LOC107416809, LOC107416813, LOC107416814, LOC107416817, LOC107416819, LOC107416820, LOC107416821, LOC107416822, LOC107416825, LOC107416826, LOC107416828, LOC107416832, LOC107416835, LOC107416838, LOC107416839, LOC107416841, LOC107416842, LOC107416843, LOC107416844, LOC107416847, LOC107416852, LOC107416853, LOC107416858, LOC107416861,
LOC107416863, LOC107416870, LOC107416871, LOC107416874, LOC107416879, LOC107416880, LOC107416884, LOC107416886, LOC107416887, LOC107416888, LOC107416889, LOC107416894, LOC107416899, LOC107416905, LOC107416907, LOC107416911, LOC107416916, LOC107416946, LOC107416949, LOC107416952, LOC107416953, LOC107416954, LOC107416960, LOC107416961, LOC107416966,
LOC107416969, LOC107416972, LOC107416979, LOC107416982, LOC107416984, LOC107416988, LOC107416991, LOC107416997, LOC107417000, LOC107417006, LOC107417007, LOC107417014, LOC107417017, LOC107417018, LOC107417021, LOC107417022, LOC107417025, LOC107417031, LOC107417035, LOC107417036, LOC107417039, LOC107417047, LOC107417057, LOC107417068, LOC107417073,
LOC107417076, LOC107417078, LOC107417081, LOC107417083, LOC107417085, LOC107417086, LOC107417088, LOC107417096, LOC107417098, LOC107417100, LOC107417101, LOC107417103, LOC107417104, LOC107417108, LOC107417109, LOC107417115, LOC107417116, LOC107417120, LOC107417127, LOC107417132, LOC107417135, LOC107417137, LOC107417143, LOC107417147, LOC107417149,
LOC107417162, LOC107417164, LOC107417165, LOC107417169, LOC107417171, LOC107417177, LOC107417179, LOC107417180, LOC107417181, LOC107417185, LOC107417187, LOC107417191, LOC107417193, LOC107417196, LOC107417197, LOC107417198, LOC107417205, LOC107417206, LOC107417209, LOC107417218, LOC107417219, LOC107417221, LOC107417228, LOC107417234, LOC107417236,
LOC107417242, LOC107417245, LOC107417248, LOC107417250, LOC107417253, LOC107417254, LOC107417256, LOC107417258, LOC107417268, LOC107417275, LOC107417281, LOC107417294, LOC107417298, LOC107417302, LOC107417304, LOC107417308, LOC107417315, LOC107417317, LOC107417318, LOC107417319, LOC107417320, LOC107417322, LOC107417323, LOC107417324, LOC107417325,
LOC107417326, LOC107417327, LOC107417328, LOC107417330, LOC107417331, LOC107417332, LOC107417337, LOC107417338, LOC107417342, LOC107417346, LOC107417351, LOC107417353, LOC107417355, LOC107417356, LOC107417358, LOC107417360, LOC107417363, LOC107417364, LOC107417365, LOC107417368, LOC107417370, LOC107417371, LOC107417375, LOC107417376, LOC107417381,
LOC107417383, LOC107417384, LOC107417389, LOC107417391, LOC107417395, LOC107417396, LOC107417398, LOC107417401, LOC107417402, LOC107417405, LOC107417406, LOC107417408, LOC107417416, LOC107417421, LOC107417423, LOC107417425, LOC107417426, LOC107417428, LOC107417435, LOC107417439, LOC107417447, LOC107417449, LOC107417451, LOC107417457, LOC107417459,
LOC107417462, LOC107417464, LOC107417465, LOC107417469, LOC107417471, LOC107417472, LOC107417482, LOC107417485, LOC107417489, LOC107417495, LOC107417507, LOC107417510, LOC107417512, LOC107417515, LOC107417517, LOC107417518, LOC107417535, LOC107417541, LOC107417543, LOC107417548, LOC107417551, LOC107417554, LOC107417555, LOC107417557, LOC107417558,
LOC107417560, LOC107417564, LOC107417569, LOC107417571, LOC107417573, LOC107417580, LOC107417597, LOC107417598, LOC107417600, LOC107417601, LOC107417602, LOC107417603, LOC107417606, LOC107417608, LOC107417609, LOC107417610, LOC107417612, LOC107417615, LOC107417618, LOC107417619, LOC107417623, LOC107417624, LOC107417628, LOC107417629, LOC107417631,
LOC107417635, LOC107417639, LOC107417645, LOC107417646, LOC107417648, LOC107417654, LOC107417655, LOC107417657, LOC107417662, LOC107417663, LOC107417667, LOC107417668, LOC107417669, LOC107417670, LOC107417673, LOC107417678, LOC107417682, LOC107417685, LOC107417693, LOC107417696, LOC107417697, LOC107417704, LOC107417715, LOC107417732, LOC107417740,
LOC107417747, LOC107417748, LOC107417752, LOC107417755, LOC107417756, LOC107417761, LOC107417762, LOC107417767, LOC107417769, LOC107417772, LOC107417778, LOC107417779, LOC107417780, LOC107417786, LOC107417797, LOC107417799, LOC107417807, LOC107417809, LOC107417810, LOC107417811, LOC107417820, LOC107417822, LOC107417826, LOC107417829, LOC107417832,
LOC107417846, LOC107417849, LOC107417852, LOC107417860, LOC107417866, LOC107417868, LOC107417876, LOC107417881, LOC107417883, LOC107417884, LOC107417888, LOC107417890, LOC107417892, LOC107417894, LOC107417899, LOC107417903, LOC107417905, LOC107417908, LOC107417909, LOC107417911, LOC107417912, LOC107417914, LOC107417916, LOC107417917, LOC107417918,
LOC107417923, LOC107417924, LOC107417928, LOC107417929, LOC107417938, LOC107417940, LOC107417946, LOC107417951, LOC107417953, LOC107417964, LOC107417965, LOC107417966, LOC107417967, LOC107417969, LOC107417970, LOC107417972, LOC107417977, LOC107417989, LOC107417992, LOC107417996, LOC107417999, LOC107418002, LOC107418004, LOC107418009, LOC107418011,
LOC107418014, LOC107418016, LOC107418018, LOC107418022, LOC107418025, LOC107418029, LOC107418034, LOC107418060, LOC107418066, LOC107418068, LOC107418069, LOC107418073, LOC107418077, LOC107418084, LOC107418088, LOC107418090, LOC107418095, LOC107418096, LOC107418099, LOC107418101, LOC107418103, LOC107418104, LOC107418109, LOC107418112, LOC107418115,
LOC107418125, LOC107418128, LOC107418129, LOC107418134, LOC107418142, LOC107418146, LOC107418151, LOC107418156, LOC107418157, LOC107418164, LOC107418166, LOC107418177, LOC107418180, LOC107418181, LOC107418183, LOC107418184, LOC107418188, LOC107418192, LOC107418193, LOC107418194, LOC107418195, LOC107418199, LOC107418200, LOC107418201, LOC107418209,
LOC107418211, LOC107418216, LOC107418219, LOC107418223, LOC107418231, LOC107418241, LOC107418242, LOC107418248, LOC107418253, LOC107418257, LOC107418260, LOC107418263, LOC107418267, LOC107418273, LOC107418279, LOC107418280, LOC107418281, LOC107418284, LOC107418286, LOC107418289, LOC107418291, LOC107418292, LOC107418295, LOC107418297, LOC107418303,
LOC107418306, LOC107418307, LOC107418320, LOC107418330, LOC107418332, LOC107418337, LOC107418339, LOC107418346, LOC107418347, LOC107418351, LOC107418353, LOC107418358, LOC107418359, LOC107418364, LOC107418367, LOC107418368, LOC107418370, LOC107418371, LOC107418374, LOC107418376, LOC107418377, LOC107418379, LOC107418380, LOC107418384, LOC107418388,
LOC107418393, LOC107418395, LOC107418396, LOC107418402, LOC107418406, LOC107418409, LOC107418410, LOC107418411, LOC107418414, LOC107418418, LOC107418423, LOC107418435, LOC107418441, LOC107418445, LOC107418449, LOC107418453, LOC107418459, LOC107418461, LOC107418462, LOC107418465, LOC107418469, LOC107418470, LOC107418473, LOC107418476, LOC107418479,
LOC107418482, LOC107418487, LOC107418489, LOC107418490, LOC107418493, LOC107418497, LOC107418499, LOC107418501, LOC107418506, LOC107418513, LOC107418515, LOC107418516, LOC107418517, LOC107418521, LOC107418527, LOC107418539, LOC107418541, LOC107418547, LOC107418552, LOC107418554, LOC107418561, LOC107418562, LOC107418563, LOC107418565, LOC107418567,
LOC107418568, LOC107418572, LOC107418582, LOC107418593, LOC107418600, LOC107418606, LOC107418612, LOC107418617, LOC107418624, LOC107418630, LOC107418632, LOC107418633, LOC107418636, LOC107418655, LOC107418679, LOC107418686, LOC107418690, LOC107418691, LOC107418705, LOC107418708, LOC107418709, LOC107418715, LOC107418717, LOC107418718, LOC107418719,
LOC107418720, LOC107418725, LOC107418731, LOC107418748, LOC107418750, LOC107418751, LOC107418754, LOC107418756, LOC107418765, LOC107418772, LOC107418780, LOC107418789, LOC107418792, LOC107418795, LOC107418798, LOC107418804, LOC107418807, LOC107418814, LOC107418824, LOC107418831, LOC107418833, LOC107418836, LOC107418838, LOC107418839, LOC107418840,
LOC107418841, LOC107418842, LOC107418845, LOC107418847, LOC107418848, LOC107418849, LOC107418851, LOC107418854, LOC107418859, LOC107418865, LOC107418870, LOC107418872, LOC107418879, LOC107418884, LOC107418890, LOC107418892, LOC107418893, LOC107418895, LOC107418906, LOC107418911, LOC107418913, LOC107418926, LOC107418932, LOC107418933, LOC107418938,
LOC107418939, LOC107418940, LOC107418942, LOC107418947, LOC107418958, LOC107418960, LOC107418967, LOC107418968, LOC107418969, LOC107418972, LOC107418973, LOC107418977, LOC107418978, LOC107418981, LOC107418982, LOC107418983, LOC107418985, LOC107418986, LOC107418989, LOC107418995, LOC107418997, LOC107418998, LOC107418999, LOC107419001, LOC107419008,
LOC107419009, LOC107419016, LOC107419019, LOC107419023, LOC107419025, LOC107419026, LOC107419027, LOC107419028, LOC107419030, LOC107419036, LOC107419037, LOC107419039, LOC107419043, LOC107419044, LOC107419049, LOC107419050, LOC107419051, LOC107419052, LOC107419056, LOC107419059, LOC107419060, LOC107419077, LOC107419078, LOC107419086, LOC107419090,
LOC107419097, LOC107419107, LOC107419112, LOC107419115, LOC107419118, LOC107419140, LOC107419142, LOC107419143, LOC107419153, LOC107419162, LOC107419163, LOC107419167, LOC107419168, LOC107419171, LOC107419172, LOC107419173, LOC107419176, LOC107419182, LOC107419185, LOC107419189, LOC107419192, LOC107419203, LOC107419205, LOC107419207, LOC107419218,
LOC107419220, LOC107419224, LOC107419225, LOC107419228, LOC107419230, LOC107419234, LOC107419239, LOC107419243, LOC107419247, LOC107419255, LOC107419256, LOC107419260, LOC107419266, LOC107419268, LOC107419269, LOC107419274, LOC107419278, LOC107419279, LOC107419285, LOC107419286, LOC107419289, LOC107419293, LOC107419296, LOC107419307, LOC107419308,
LOC107419311, LOC107419314, LOC107419317, LOC107419318, LOC107419319, LOC107419326, LOC107419328, LOC107419330, LOC107419333, LOC107419334, LOC107419342, LOC107419345, LOC107419346, LOC107419349, LOC107419354, LOC107419361, LOC107419362, LOC107419363, LOC107419364, LOC107419365, LOC107419372, LOC107419375, LOC107419376, LOC107419377, LOC107419378,
LOC107419381, LOC107419382, LOC107419385, LOC107419400, LOC107419410, LOC107419428, LOC107419429, LOC107419433, LOC107419434, LOC107419436, LOC107419441, LOC107419446, LOC107419452, LOC107419459, LOC107419467, LOC107419471, LOC107419472, LOC107419478, LOC107419484, LOC107419486, LOC107419488, LOC107419491, LOC107419494, LOC107419501, LOC107419504,
LOC107419506, LOC107419511, LOC107419516, LOC107419524, LOC107419531, LOC107419540, LOC107419542, LOC107419543, LOC107419545, LOC107419547, LOC107419566, LOC107419567, LOC107419569, LOC107419571, LOC107419573, LOC107419575, LOC107419586, LOC107419587, LOC107419590, LOC107419592, LOC107419611, LOC107419618, LOC107419628, LOC107419630, LOC107419632,
LOC107419634, LOC107419646, LOC107419647, LOC107419648, LOC107419650, LOC107419659, LOC107419660, LOC107419661, LOC107419668, LOC107419669, LOC107419671, LOC107419675, LOC107419688, LOC107419694, LOC107419699, LOC107419706, LOC107419707, LOC107419708, LOC107419709, LOC107419714, LOC107419716, LOC107419719, LOC107419725, LOC107419728, LOC107419733,
LOC107419734, LOC107419736, LOC107419738, LOC107419748, LOC107419751, LOC107419754, LOC107419755, LOC107419757, LOC107419758, LOC107419760, LOC107419763, LOC107419765, LOC107419766, LOC107419767, LOC107419774, LOC107419776, LOC107419779, LOC107419782, LOC107419783, LOC107419786, LOC107419793, LOC107419797, LOC107419801, LOC107419803, LOC107419813
